Organism: Lautropia dentalis. Proteins placed by automatic annotation (unreviewed entries).

Sub-pathway: phenylpyruvate from prephenate
Step 1 of 1: prephenate dehydratase (EC 4.2.1.51); chorismate mutase (EC 5.4.99.5). Genes: pheA (EHV23_01925, A0A426FQV5)
  prephenate + H(+) = 3-phenylpyruvate + CO2 + H2O [RHEA:21648]
  chorismate = prephenate [RHEA:13897]

Pathway: L-phenylalanine biosynthesis (amino-acid biosynthesis) in Lautropia dentalis.
